L-isoleucine biosynthesis in Paracidovorax valerianellae

Class: Amino-acid biosynthesis. Proteins placed by automatic annotation (unreviewed entries).

Sub-pathway: 2-oxobutanoate from L-threonine
Step 1 of 1: threonine ammonia-lyase (EC 4.3.1.19). Genes: ilvA (SAMN05192589_105177, A0A1G6TKL1)
  L-threonine = 2-oxobutanoate + NH4(+) [RHEA:22108]

Sub-pathway: L-isoleucine from 2-oxobutanoate
Step 1 of 4: acetolactate synthase (EC 2.2.1.6). Genes: SAMN05192589_106132 (A0A1G6UQF4), SAMN05192589_106131 (A0A1G6UQP5)
  2 pyruvate + H(+) = (2S)-2-acetolactate + CO2 [RHEA:25249]
Step 2 of 4: ketol-acid reductoisomerase (NADP(+)) (EC 1.1.1.86); ketol-acid reductoisomerase [NAD(P)(+)] (EC 1.1.1.383). Genes: ilvC (SAMN05192589_106130, A0A1G6UN35)
  (2R)-2,3-dihydroxy-3-methylbutanoate + NADP(+) = (2S)-2-acetolactate + NADPH + H(+) [RHEA:22068]
  (2R,3R)-2,3-dihydroxy-3-methylpentanoate + NADP(+) = (S)-2-ethyl-2-hydroxy-3-oxobutanoate + NADPH + H(+) [RHEA:13493]
Step 3 of 4: dihydroxy-acid dehydratase (EC 4.2.1.9). Genes: ilvD (SAMN05192589_10219, A0A1G6KYV0)
  (2R,3R)-2,3-dihydroxy-3-methylpentanoate = (S)-3-methyl-2-oxopentanoate + H2O [RHEA:27694]
  (2R)-2,3-dihydroxy-3-methylbutanoate = 3-methyl-2-oxobutanoate + H2O [RHEA:24809]
Step 4 of 4: branched-chain-amino-acid transaminase (EC 2.6.1.42). Genes: ilvE (SAMN05192589_109155, A0A1G6XYV7)
  L-isoleucine + 2-oxoglutarate = (S)-3-methyl-2-oxopentanoate + L-glutamate [RHEA:24801]
  L-valine + 2-oxoglutarate = 3-methyl-2-oxobutanoate + L-glutamate [RHEA:24813]
  L-leucine + 2-oxoglutarate = 4-methyl-2-oxopentanoate + L-glutamate [RHEA:18321]
